A KEGG organism pathway
Organism: Pyricularia oryzae (Eukaryotes > Fungi > Ascomycetes > Sordariomycetes)
Genes are placed on KEGG's reference pathway by orthology. The organism may not use every step.

[Reaction sequence 1]
1) Acetyl-[acyl-carrier protein] + Malonyl-[acyl-carrier protein] => Acetoacetyl-[acp]. Acetyl-[acyl-carrier protein] + Malonyl-[acyl-carrier protein] <=> Acetoacetyl-[acp] + CO2 + Acyl-carrier protein (R04355, EC 2.3.1.179, 2.3.1.86). Catalysed by fatty acid synthase subunit alpha, fungi type: MGG_12154; 3-oxoacyl-[acyl-carrier-protein] synthase II: MGG_10202.
2) Acetoacetyl-[acp] <=> (3R)-3-Hydroxybutanoyl-[acyl-carrier protein]. (3R)-3-Hydroxybutanoyl-[acyl-carrier protein] + NADP+ <=> Acetoacetyl-[acp] + NADPH + H+ (R04533, EC 1.1.1.100, 2.3.1.86). Catalysed by 3-oxoacyl-[acyl-carrier protein] reductase: MGG_06660, MGG_07216, MGG_11612; fatty acid synthase subunit alpha, fungi type: MGG_12154.
3) (3R)-3-Hydroxybutanoyl-[acyl-carrier protein] <=> But-2-enoyl-[acyl-carrier protein]. (3R)-3-Hydroxybutanoyl-[acyl-carrier protein] <=> But-2-enoyl-[acyl-carrier protein] + H2O (R04428, EC 2.3.1.86). Catalysed by fatty acid synthase subunit beta, fungi type: MGG_04118.
4) But-2-enoyl-[acyl-carrier protein] <=> Butyryl-[acp]. Butyryl-[acp] + NADP+ <=> But-2-enoyl-[acyl-carrier protein] + NADPH + H+ (R04430, EC 2.3.1.86, 1.3.1.-). Catalysed by fatty acid synthase subunit beta, fungi type: MGG_04118; mitochondrial enoyl-[acyl-carrier protein] reductase / trans-2-enoyl-CoA reductase: MGG_02566.
5) Butyryl-[acp] + Malonyl-[acyl-carrier protein] => 3-Oxohexanoyl-[acp]. Butyryl-[acp] + Malonyl-[acyl-carrier protein] <=> 3-Oxohexanoyl-[acp] + CO2 + Acyl-carrier protein (R04952, EC 2.3.1.179, 2.3.1.86). Catalysed by fatty acid synthase subunit alpha, fungi type: MGG_12154; 3-oxoacyl-[acyl-carrier-protein] synthase II: MGG_10202.
6) 3-Oxohexanoyl-[acp] <=> (3R)-3-Hydroxyhexanoyl-[acyl-carrier protein]. (3R)-3-Hydroxyhexanoyl-[acyl-carrier protein] + NADP+ <=> 3-Oxohexanoyl-[acp] + NADPH + H+ (R04953, EC 1.1.1.100, 2.3.1.86). Catalysed by 3-oxoacyl-[acyl-carrier protein] reductase: MGG_06660, MGG_07216, MGG_11612; fatty acid synthase subunit alpha, fungi type: MGG_12154.
7) (3R)-3-Hydroxyhexanoyl-[acyl-carrier protein] <=> trans-Hex-2-enoyl-[acp]. (3R)-3-Hydroxyhexanoyl-[acyl-carrier protein] <=> trans-Hex-2-enoyl-[acp] + H2O (R04954, EC 2.3.1.86). Catalysed by fatty acid synthase subunit beta, fungi type: MGG_04118.
8) trans-Hex-2-enoyl-[acp] <=> Hexanoyl-[acp]. Hexanoyl-[acp] + NADP+ <=> trans-Hex-2-enoyl-[acp] + NADPH + H+ (R04956, EC 2.3.1.86, 1.3.1.-). Catalysed by fatty acid synthase subunit beta, fungi type: MGG_04118; mitochondrial enoyl-[acyl-carrier protein] reductase / trans-2-enoyl-CoA reductase: MGG_02566.
9) Hexanoyl-[acp] + Malonyl-[acyl-carrier protein] => 3-Oxooctanoyl-[acp]. Hexanoyl-[acp] + Malonyl-[acyl-carrier protein] <=> 3-Oxooctanoyl-[acp] + CO2 + Acyl-carrier protein (R04957, EC 2.3.1.179, 2.3.1.86). Catalysed by fatty acid synthase subunit alpha, fungi type: MGG_12154; 3-oxoacyl-[acyl-carrier-protein] synthase II: MGG_10202.
10) 3-Oxooctanoyl-[acp] <=> (3R)-3-Hydroxyoctanoyl-[acyl-carrier protein]. (3R)-3-Hydroxyoctanoyl-[acyl-carrier protein] + NADP+ <=> 3-Oxooctanoyl-[acp] + NADPH + H+ (R04536, EC 1.1.1.100, 2.3.1.86). Catalysed by 3-oxoacyl-[acyl-carrier protein] reductase: MGG_06660, MGG_07216, MGG_11612; fatty acid synthase subunit alpha, fungi type: MGG_12154.
11) (3R)-3-Hydroxyoctanoyl-[acyl-carrier protein] <=> trans-Oct-2-enoyl-[acp]. (3R)-3-Hydroxyoctanoyl-[acyl-carrier protein] <=> trans-Oct-2-enoyl-[acp] + H2O (R04537, EC 2.3.1.86). Catalysed by fatty acid synthase subunit beta, fungi type: MGG_04118.
12) trans-Oct-2-enoyl-[acp] <=> Octanoyl-[acp]. Octanoyl-[acp] + NADP+ <=> trans-Oct-2-enoyl-[acp] + NADPH + H+ (R04959, EC 2.3.1.86, 1.3.1.-). Catalysed by fatty acid synthase subunit beta, fungi type: MGG_04118; mitochondrial enoyl-[acyl-carrier protein] reductase / trans-2-enoyl-CoA reductase: MGG_02566.
13) Octanoyl-[acp] + Malonyl-[acyl-carrier protein] => 3-Oxodecanoyl-[acp]. Octanoyl-[acp] + Malonyl-[acyl-carrier protein] <=> 3-Oxodecanoyl-[acp] + CO2 + Acyl-carrier protein (R04960, EC 2.3.1.179, 2.3.1.86). Catalysed by fatty acid synthase subunit alpha, fungi type: MGG_12154; 3-oxoacyl-[acyl-carrier-protein] synthase II: MGG_10202.
14) 3-Oxodecanoyl-[acp] <=> (3R)-3-Hydroxydecanoyl-[acyl-carrier protein]. (3R)-3-Hydroxydecanoyl-[acyl-carrier protein] + NADP+ <=> 3-Oxodecanoyl-[acp] + NADPH (R04534, EC 1.1.1.100, 2.3.1.86). Catalysed by 3-oxoacyl-[acyl-carrier protein] reductase: MGG_06660, MGG_07216, MGG_11612; fatty acid synthase subunit alpha, fungi type: MGG_12154.
15) (3R)-3-Hydroxydecanoyl-[acyl-carrier protein] <=> trans-Dec-2-enoyl-[acp]. (3R)-3-Hydroxydecanoyl-[acyl-carrier protein] <=> trans-Dec-2-enoyl-[acp] + H2O (R04535, EC 2.3.1.86). Catalysed by fatty acid synthase subunit beta, fungi type: MGG_04118.
16) trans-Dec-2-enoyl-[acp] <=> Decanoyl-[acp]. Decanoyl-[acp] + NADP+ <=> trans-Dec-2-enoyl-[acp] + NADPH + H+ (R04962, EC 2.3.1.86, 1.3.1.-). Catalysed by fatty acid synthase subunit beta, fungi type: MGG_04118; mitochondrial enoyl-[acyl-carrier protein] reductase / trans-2-enoyl-CoA reductase: MGG_02566.
17) Decanoyl-[acp] + Malonyl-[acyl-carrier protein] => 3-Oxododecanoyl-[acp]. Decanoyl-[acp] + Malonyl-[acyl-carrier protein] <=> 3-Oxododecanoyl-[acp] + CO2 + Acyl-carrier protein (R04963, EC 2.3.1.179, 2.3.1.86). Catalysed by fatty acid synthase subunit alpha, fungi type: MGG_12154; 3-oxoacyl-[acyl-carrier-protein] synthase II: MGG_10202.
18) 3-Oxododecanoyl-[acp] <=> (3R)-3-Hydroxydodecanoyl-[acyl-carrier protein]. (3R)-3-Hydroxydodecanoyl-[acyl-carrier protein] + NADP+ <=> 3-Oxododecanoyl-[acp] + NADPH + H+ (R04964, EC 1.1.1.100, 2.3.1.86). Catalysed by 3-oxoacyl-[acyl-carrier protein] reductase: MGG_06660, MGG_07216, MGG_11612; fatty acid synthase subunit alpha, fungi type: MGG_12154.
19) (3R)-3-Hydroxydodecanoyl-[acyl-carrier protein] <=> trans-Dodec-2-enoyl-[acp]. (3R)-3-Hydroxydodecanoyl-[acyl-carrier protein] <=> trans-Dodec-2-enoyl-[acp] + H2O (R04965, EC 2.3.1.86). Catalysed by fatty acid synthase subunit beta, fungi type: MGG_04118.
20) trans-Dodec-2-enoyl-[acp] <=> Dodecanoyl-[acyl-carrier protein]. Dodecanoyl-[acyl-carrier protein] + NADP+ <=> trans-Dodec-2-enoyl-[acp] + NADPH + H+ (R04725, EC 2.3.1.86, 1.3.1.-). Catalysed by fatty acid synthase subunit beta, fungi type: MGG_04118; mitochondrial enoyl-[acyl-carrier protein] reductase / trans-2-enoyl-CoA reductase: MGG_02566.
21) Dodecanoyl-[acyl-carrier protein] + Malonyl-[acyl-carrier protein] => 3-Oxotetradecanoyl-[acp]. Dodecanoyl-[acyl-carrier protein] + Malonyl-[acyl-carrier protein] <=> 3-Oxotetradecanoyl-[acp] + CO2 + Acyl-carrier protein (R04726, EC 2.3.1.179, 2.3.1.86). Catalysed by fatty acid synthase subunit alpha, fungi type: MGG_12154; 3-oxoacyl-[acyl-carrier-protein] synthase II: MGG_10202.
22) 3-Oxotetradecanoyl-[acp] <=> (3R)-3-Hydroxytetradecanoyl-[acyl-carrier protein]. (3R)-3-Hydroxytetradecanoyl-[acyl-carrier protein] + NADP+ <=> 3-Oxotetradecanoyl-[acp] + NADPH + H+ (R04566, EC 1.1.1.100, 2.3.1.86). Catalysed by 3-oxoacyl-[acyl-carrier protein] reductase: MGG_06660, MGG_07216, MGG_11612; fatty acid synthase subunit alpha, fungi type: MGG_12154.
23) (3R)-3-Hydroxytetradecanoyl-[acyl-carrier protein] <=> trans-Tetradec-2-enoyl-[acp]. (3R)-3-Hydroxytetradecanoyl-[acyl-carrier protein] <=> trans-Tetradec-2-enoyl-[acp] + H2O (R04568, EC 2.3.1.86). Catalysed by fatty acid synthase subunit beta, fungi type: MGG_04118.
24) trans-Tetradec-2-enoyl-[acp] <=> Tetradecanoyl-[acp]. Tetradecanoyl-[acp] + NADP+ <=> trans-Tetradec-2-enoyl-[acp] + NADPH + H+ (R04967, EC 2.3.1.86, 1.3.1.-). Catalysed by fatty acid synthase subunit beta, fungi type: MGG_04118; mitochondrial enoyl-[acyl-carrier protein] reductase / trans-2-enoyl-CoA reductase: MGG_02566.
25) Tetradecanoyl-[acp] + Malonyl-[acyl-carrier protein] => 3-Oxohexadecanoyl-[acp]. Tetradecanoyl-[acp] + Malonyl-[acyl-carrier protein] <=> 3-Oxohexadecanoyl-[acp] + CO2 + Acyl-carrier protein (R04968, EC 2.3.1.179, 2.3.1.86). Catalysed by fatty acid synthase subunit alpha, fungi type: MGG_12154; 3-oxoacyl-[acyl-carrier-protein] synthase II: MGG_10202.
26) 3-Oxohexadecanoyl-[acp] <=> (3R)-3-Hydroxypalmitoyl-[acyl-carrier protein]. (3R)-3-Hydroxypalmitoyl-[acyl-carrier protein] + NADP+ <=> 3-Oxohexadecanoyl-[acp] + NADPH + H+ (R04543, EC 1.1.1.100, 2.3.1.86). Catalysed by 3-oxoacyl-[acyl-carrier protein] reductase: MGG_06660, MGG_07216, MGG_11612; fatty acid synthase subunit alpha, fungi type: MGG_12154.
27) (3R)-3-Hydroxypalmitoyl-[acyl-carrier protein] <=> trans-Hexadec-2-enoyl-[acp]. (3R)-3-Hydroxypalmitoyl-[acyl-carrier protein] <=> trans-Hexadec-2-enoyl-[acp] + H2O (R04544, EC 2.3.1.86). Catalysed by fatty acid synthase subunit beta, fungi type: MGG_04118.
28) trans-Hexadec-2-enoyl-[acp] <=> Hexadecanoyl-[acp]. Hexadecanoyl-[acp] + NADP+ <=> trans-Hexadec-2-enoyl-[acp] + NADPH + H+ (R04970, EC 2.3.1.86, 1.3.1.-). Catalysed by fatty acid synthase subunit beta, fungi type: MGG_04118; mitochondrial enoyl-[acyl-carrier protein] reductase / trans-2-enoyl-CoA reductase: MGG_02566.

[Reaction sequence 2]
1) Acetyl-CoA <=> Malonyl-CoA. ATP + Acetyl-CoA + HCO3- <=> ADP + Orthophosphate + Malonyl-CoA (R00742, EC 6.4.1.2). Catalysed by acetyl-CoA carboxylase / biotin carboxylase 1: MGG_07613.
2) Malonyl-CoA => Malonyl-[acyl-carrier protein]. Malonyl-CoA + Acyl-carrier protein <=> CoA + Malonyl-[acyl-carrier protein] (R01626, EC 2.3.1.39, 2.3.1.86). Catalysed by [acyl-carrier-protein] S-malonyltransferase: MGG_07293; fatty acid synthase subunit beta, fungi type: MGG_04118.
3) From the substrate of step 1: Acetyl-CoA => Acetyl-[acyl-carrier protein]. Acetyl-CoA + Acyl-carrier protein <=> CoA + Acetyl-[acyl-carrier protein] (R01624, EC 2.3.1.86). Catalysed by fatty acid synthase subunit beta, fungi type: MGG_04118.
4) Acetyl-[acyl-carrier protein] + Malonyl-[acyl-carrier protein] => Acetoacetyl-[acp]. Reaction R04355 (MGG_12154, MGG_10202), as in step 1 of reaction sequence 1.

[Further reactions]
Hexadecanoic acid => Palmitoyl-CoA. ATP + Hexadecanoic acid + CoA <=> AMP + Palmitoyl-CoA + Diphosphate (R01280, EC 6.2.1.3). Catalysed by long-chain-fatty-acid---CoA ligase: MGG_01551, MGG_04956, MGG_07197.
Acyl-[acyl-carrier protein] + Malonyl-[acyl-carrier protein] => 3-Oxoacyl-[acyl-carrier protein]. Acyl-[acyl-carrier protein] + Malonyl-[acyl-carrier protein] <=> 3-Oxoacyl-[acyl-carrier protein] + CO2 + Acyl-carrier protein (R02768, EC 2.3.1.179). Catalysed by 3-oxoacyl-[acyl-carrier-protein] synthase II: MGG_10202.
3-Oxoacyl-[acyl-carrier protein] <=> (3R)-3-Hydroxyacyl-[acyl-carrier protein]. (3R)-3-Hydroxyacyl-[acyl-carrier protein] + NADP+ <=> 3-Oxoacyl-[acyl-carrier protein] + NADPH + H+ (R02767, EC 1.1.1.100). Catalysed by 3-oxoacyl-[acyl-carrier protein] reductase: MGG_06660, MGG_07216, MGG_11612.
trans-2,3-Dehydroacyl-[acyl-carrier protein] <=> Acyl-[acyl-carrier protein]. Acyl-[acyl-carrier protein] + NADP+ <=> trans-2,3-Dehydroacyl-[acyl-carrier protein] + NADPH + H+ (R01404, EC 1.3.1.-). Catalysed by fatty acid synthase subunit beta, fungi type: MGG_04118; mitochondrial enoyl-[acyl-carrier protein] reductase / trans-2-enoyl-CoA reductase: MGG_02566.
Hexadecanoyl-[acp] + Malonyl-[acyl-carrier protein] => 3-Oxostearoyl-[acp]. Hexadecanoyl-[acp] + Malonyl-[acyl-carrier protein] <=> 3-Oxostearoyl-[acp] + Acyl-carrier protein + CO2 (R07762, EC 2.3.1.179). Catalysed by 3-oxoacyl-[acyl-carrier-protein] synthase II: MGG_10202.
3-Oxostearoyl-[acp] <=> (3R)-3-Hydroxyoctadecanoyl-[acyl-carrier protein]. 3-Oxostearoyl-[acp] + NADPH + H+ <=> (3R)-3-Hydroxyoctadecanoyl-[acyl-carrier protein] + NADP+ (R07763, EC 1.1.1.100). Catalysed by 3-oxoacyl-[acyl-carrier protein] reductase: MGG_06660, MGG_07216, MGG_11612.
Hexadecanoyl-[acp] => Palmitoyl-CoA. Hexadecanoyl-[acp] + CoA <=> Palmitoyl-CoA + Acyl-carrier protein (R10700, EC 2.3.1.86). Catalysed by fatty acid synthase subunit beta, fungi type: MGG_04118.
Long-chain fatty acid => Long-chain acyl-CoA. ATP + Long-chain fatty acid + CoA <=> AMP + Diphosphate + Long-chain acyl-CoA (R00390, EC 6.2.1.3). Catalysed by long-chain-fatty-acid---CoA ligase: MGG_01551, MGG_04956, MGG_07197.
Malonyl-CoA + Acetyl-CoA => Long-chain acyl-CoA. Acetyl-CoA + n Malonyl-CoA + 2n NADPH + 4n H+ <=> Long-chain acyl-CoA + n CoA + n CO2 + 2n NADP+ + n H2O (R05190, EC 2.3.1.86). Catalysed by fatty acid synthase subunit alpha, fungi type: MGG_12154; fatty acid synthase subunit beta, fungi type: MGG_04118.
Malonate => Malonyl-CoA. ATP + Malonate + CoA <=> AMP + Diphosphate + Malonyl-CoA (R12300, EC 6.2.1.76, 6.2.1.-). Catalysed by malonyl-CoA/methylmalonyl-CoA synthetase: MGG_04646.

[Compounds on the reference map, across all species]
Acetyl-CoA; Malonyl-CoA; Palmitoyl-CoA; Acyl-[acyl-carrier protein]; Acyl-carrier protein; Hexadecanoic acid; Malonate; Long-chain fatty acid; 3-Oxoacyl-[acyl-carrier protein]; trans-2,3-Dehydroacyl-[acyl-carrier protein]; (9Z)-Octadecenoic acid; Oleoyl-[acyl-carrier protein]; Malonyl-[acyl-carrier protein]; (3R)-3-Hydroxyacyl-[acyl-carrier protein]; Octadecanoic acid; Decanoic acid; Dodecanoic acid; Long-chain acyl-CoA; Acetyl-[acyl-carrier protein]; Octadecanoyl-[acyl-carrier protein]; cis-Dec-3-enoyl-[acp]; But-2-enoyl-[acyl-carrier protein]; (3R)-3-Hydroxybutanoyl-[acyl-carrier protein]; (3R)-3-Hydroxydecanoyl-[acyl-carrier protein]; (3R)-3-Hydroxyoctanoyl-[acyl-carrier protein]; (3R)-3-Hydroxypalmitoyl-[acyl-carrier protein]; (3R)-3-Hydroxytetradecanoyl-[acyl-carrier protein]; Dodecanoyl-[acyl-carrier protein]; Acetoacetyl-[acp]; Butyryl-[acp]; 3-Oxohexanoyl-[acp]; (3R)-3-Hydroxyhexanoyl-[acyl-carrier protein]; trans-Hex-2-enoyl-[acp]; Hexanoyl-[acp]; 3-Oxooctanoyl-[acp]; trans-Oct-2-enoyl-[acp]; Octanoyl-[acp]; 3-Oxodecanoyl-[acp]; trans-Dec-2-enoyl-[acp]; Decanoyl-[acp]; 3-Oxododecanoyl-[acp]; (3R)-3-Hydroxydodecanoyl-[acyl-carrier protein]; trans-Dodec-2-enoyl-[acp]; 3-Oxotetradecanoyl-[acp]; trans-Tetradec-2-enoyl-[acp]; Tetradecanoyl-[acp]; 3-Oxohexadecanoyl-[acp]; trans-Hexadec-2-enoyl-[acp]; Hexadecanoyl-[acp]; Octanoic acid; Tetradecanoic acid; (9Z)-Hexadecenoic acid; 3-Oxostearoyl-[acp]; (3R)-3-Hydroxyoctadecanoyl-[acyl-carrier protein]; (2E)-Octadecenoyl-[acp]; Hexadecenoyl-[acyl-carrier protein]; Long-chain acyl-[acyl-carrier protein]; n-7 Unsaturated acyl-[acyl-carrier protein]

This pathway is Fatty acid biosynthesis - Pyricularia oryzae.
KEGG pathway mgr00061
Class: Metabolism > Lipid metabolism

[Modules complete in this genome]
beta-Oxidation, acyl-CoA synthesis (M00086)
Fatty acid biosynthesis, initiation (M00082)
Fatty acid biosynthesis, elongation (M00083)

[Related pathways]
Citrate cycle (TCA cycle); Fatty acid elongation; Fatty acid degradation; beta-Alanine metabolism; Glycerolipid metabolism; Glycerophospholipid metabolism; Pyruvate metabolism; Lipoic acid metabolism
